Glycogen metabolism in Ignelater luminosus

Class: Glycan biosynthesis. Proteins placed by automatic annotation (unreviewed entries).

Other members. Genes: ILUMI_12350 (A0A8K0CWM0), ILUMI_01274 (A0A8K0DJZ9)
